Phospholipid biosynthesis in Dysgonomonas HDW5A

Genome GCF_011299555.1 (Bacteroidota); 6 of 8 orthologous groups present.

- PlsC, 1-acyl-sn-glycerol-3-phosphate acyltransferase (COG0204; EC 2.3.1.51): G7050_RS00530 (WP_166109636.1, 244 aa), G7050_RS04480 (WP_166111791.1, 244 aa), G7050_RS08280 (WP_166113805.1, 205 aa), G7050_RS09790 (WP_166114601.1, 183 aa), G7050_RS15255 (WP_166116981.1, 244 aa)
  a 1-acyl-sn-glycero-3-phosphate + an acyl-CoA = a 1,2-diacyl-sn-glycero-3-phosphate + CoA
- CdsA, CDP-diglyceride synthetase (COG0575; EC 2.7.7.41): G7050_RS04395 (WP_255493317.1, 283 aa)
  a 1,2-diacyl-sn-glycero-3-phosphate + CTP + H(+) = a CDP-1,2-diacyl-sn-glycerol + diphosphate
- Cls, Phosphatidylserine/phosphatidylglycerophosphate/cardiolipin synthase (COG1502; EC 2.7.8.8): G7050_RS04155 (WP_255499255.1, 480 aa)
  a CDP-1,2-diacyl-sn-glycerol + L-serine = a 1,2-diacyl-sn-glycero-3-phospho-L-serine + CMP + H(+)
- Psd, Phosphatidylserine decarboxylase (COG0688; EC 4.1.1.65): G7050_RS09590 (WP_166114513.1, 224 aa)
  a 1,2-diacyl-sn-glycero-3-phospho-L-serine + H(+) = a 1,2-diacyl-sn-glycero-3-phosphoethanolamine + CO2
- PgsA, Phosphatidylglycerophosphate synthase (COG0558; EC 2.7.8.5): G7050_RS02890 (WP_166110944.1, 310 aa)
  a CDP-1,2-diacyl-sn-glycerol + sn-glycerol 3-phosphate = a 1,2-diacyl-sn-glycero-3-phospho-(1'-sn-glycero-3'-phosphate) + CMP + H(+)
- PgpB, Membrane-associated phospholipid phosphatase (COG0671; EC 3.1.3.27): G7050_RS02155 (WP_166110544.1, 242 aa), G7050_RS11975 (WP_166115670.1, 190 aa)
  a 1,2-diacyl-sn-glycero-3-phospho-(1'-sn-glycero-3'-phosphate) + H2O = a 1,2-diacyl-sn-glycero-3-phospho-(1'-sn-glycerol) + phosphate
Not found in this genome: PlsB (COG2937), PgpA (COG1267)
